Coenzyme metabolism > prenylquinone biosynthesis > ubiquinone biosynthesis > C-methyltransferase (COQ5)
Cucumis sativus L., MapMan bin assignment (PLAZA 5.0)

Identifier: 7.8.3.3
Parent bin: Coenzyme metabolism > prenylquinone biosynthesis > ubiquinone biosynthesis

Genes assigned to this bin (1):
- CsaV3_1G012970
